# Protein biosynthesis > ribosome biogenesis > rRNA biosynthesis > post-transcriptional rRNA modification > pseudouridylation

Organism: Chenopodium quinoa
Source: MapMan bin assignment (PLAZA 5.0)

Protein biosynthesis > ribosome biogenesis > rRNA biosynthesis > post-transcriptional rRNA modification > pseudouridylation > H/ACA small nucleolar ribonucleoprotein (snoRNP) rRNA pseudouridylation complex (6):
AUR62027298, AUR62000198, AUR62035735, AUR62001800, AUR62032690, AUR62020969

Protein biosynthesis > ribosome biogenesis > rRNA biosynthesis > post-transcriptional rRNA modification > pseudouridylation > rRNA pseudouridine synthase (RsuA) (2):
- LOC110712856 (putative ribosomal large subunit pseudouridine synthase SVR1, chloroplastic)
- AUR62014125

Identifier: 17.1.1.2.2
Parent bin: Protein biosynthesis > ribosome biogenesis > rRNA biosynthesis > post-transcriptional rRNA modification
Child terms with annotated genes: Protein biosynthesis > ribosome biogenesis > rRNA biosynthesis > post-transcriptional rRNA modification > pseudouridylation > H/ACA small nucleolar ribonucleoprotein (snoRNP) rRNA pseudouridylation complex (6); Protein biosynthesis > ribosome biogenesis > rRNA biosynthesis > post-transcriptional rRNA modification > pseudouridylation > rRNA pseudouridine synthase (RsuA) (2)
